# ATP-dependent chromatin remodeling - Leptinotarsa decemlineata (Colorado potato beetle)
KEGG pathway ldc03082
Organism: Leptinotarsa decemlineata (Colorado potato beetle) (Eukaryotes > Animals > Insects > Coleoptera)
Derived from the reference map by orthology, which does not show that the pathway is active here.
Class: Genetic Information Processing > Chromosome

Genes
* Iswi (111504002): chromatin-remodeling complex ATPase chain Iswi [K11654; EC 5.6.2.-]
* Acf (111509488): bromodomain adjacent to zinc finger domain protein 1A [K11655]
* tou (111518223): bromodomain adjacent to zinc finger domain protein 2B-like isoform X1 [K26167]
* Chrac-16 (111514057): chromatin accessibility complex protein 1 [K11656]
* Chrac-14 (111505035): DNA polymerase epsilon subunit 3 [K02326; EC 2.7.7.7]
* 111503616: remodeling and spacing factor 1 [K11657]
* E(bx) (111515356): nucleosome-remodeling factor subunit NURF301 [K11728]
* 111516591: probable histone-binding protein Caf1 [K10752]
* 111507979: chromatin complexes subunit BAP18 isoform X1 [K23406]
* 111507577: inorganic pyrophosphatase [K11726; EC 3.6.1.1]
* 111511529: inorganic pyrophosphatase-like [K11726; EC 3.6.1.1]
* dikar (111505905): serine/arginine repetitive matrix protein 2-like isoform X1 [K25830]
* Mi-2 (111509103): chromodomain-helicase-DNA-binding protein Mi-2 homolog [K11643; EC 5.6.2.-]
* HDAC1 (111513732): histone deacetylase Rpd3 [K06067; EC 3.5.1.98]
* MBD-like (111503029): methyl-CpG-binding domain protein 2 [K11590]
* MTA1-like (111506958): metastasis-associated protein MTA3 [K11660]
* simj (111512655): transcriptional repressor p66-beta [K23194]
* 111517636: LOW QUALITY PROTEIN: ATP-dependent helicase brm-like [K11647; EC 5.6.2.-]
* 111517644: ATP-dependent helicase brm-like isoform X1 [K11647; EC 5.6.2.-]
* Snr1 (111502726): SWI/SNF-related matrix-associated actin-dependent regulator of chromatin subfamily B member 1 [K11648]
* mor (111503085): SWI/SNF complex subunit SMARCC2 [K11649]
* Bap60 (111503292): LOW QUALITY PROTEIN: brahma-associated protein of 60 kDa [K11650]
* Bap111 (111511897): SWI/SNF-related matrix-associated actin-dependent regulator of chromatin subfamily E member 1-like isoform X1 [K11651]
* 111503369: actin, cytoplasmic A3a [K05692]
* 111512535: actin-3, muscle-specific [K05692]
* 111514831: actin, clone 302-like [K05692]
* 111516602: actin, clone 302-like [K05692]
* 111517217: actin, clone 403-like [K05692]
* 111503699: actin-like protein 6B isoform X1 [K11652]
* Bap55 (111513862): LOW QUALITY PROTEIN: actin-like protein 6B [K11652]
* BCL7-like (111516777): B-cell CLL/lymphoma 7 protein family member A [K25605]
* osa (111507173): trithorax group protein osa isoform X1 [K11653]
* 111515412: zinc finger protein ubi-d4 A-like isoform X1 [K13196]
* Bap170 (111508978): AT-rich interactive domain-containing protein 2 isoform X1 [K11765]
* 111516898: protein polybromo-1-like [K11757]
* Brd7-9 (111504743): bromodomain-containing protein 7 isoform X1 [K11723]
* Ino80 (111507282): putative DNA helicase Ino80 [K11665; EC 5.6.2.-]
* 111506345: INO80 complex subunit B isoform X1 [K11666]
* 111505100: INO80 complex subunit C [K11667]
* 111510071: uncharacterized protein LOC111510071 isoform X1 [K11669]
* 111507182: nuclear factor related to kappa-B-binding protein [K11671]
* Rcd5 (111508944): microspherule protein 1 isoform X1 [K11674]
* Uch-L5 (111516206): ubiquitin carboxyl-terminal hydrolase isozyme L5 [K05610; EC 3.4.19.12]
* pont (111501972): ruvB-like helicase 1 [K04499; EC 5.6.2.4]
* rept (111515568): ruvB-like 2 [K11338; EC 5.6.2.3]
* Arp5 (111513145): actin-related protein 5 [K11672]
* Arp8 (111509184): actin-related protein 8 [K11673]
* Pho (111506463): transcriptional repressor protein YY1-like [K09201]
* 111514058: nuclear autoantigen Sp-100-like [K11680]
* dom (111506079): helicase domino isoform X1 [K11661; EC 5.6.2.-]
* DMAP1 (111509165): DNA methyltransferase 1-associated protein 1 [K11324]
* Gas41 (111507837): YEATS domain-containing protein 4 [K11341]
* YL-1 (111506810): vacuolar protein sorting-associated protein 72 homolog [K11664]
* 111510886: histone H2A [K11251]
* His2Av (111517566): histone H2A.V [K11251]
* 111511218: actin-related protein 6-like [K11662]
* Arp6 (111513873): actin-related protein 6-like [K11662]
* 111508253: zinc finger HIT domain-containing protein 1 [K11663]
* Nipped-A (111504470): LOW QUALITY PROTEIN: transformation/transcription domain-associated protein [K08874]
* MRG15 (111506414): mortality factor 4-like protein 1 [K11339]
* MrgBP (111507118): MRG/MORF4L-binding protein [K11343]
* Brd8 (111511041): bromodomain-containing protein 8 [K11321]
* Ing3 (111502887): inhibitor of growth protein 3 isoform X1 [K11319]
* E(Pc) (111507974): enhancer of polycomb homolog 1 [K11322]
* Eaf6 (111507010): chromatin modification-related protein MEAF6 [K11344]
* Tip60 (111513205): histone acetyltransferase Tip60 [K11304; EC 2.3.1.48]
